Organism: Lonicera japonica
Source: MapMan bin assignment (PLAZA 5.0)

Genes assigned to this bin (1):
- Lj2C214T5

MapMan bin: Nutrient uptake > nitrogen assimilation > nitrate uptake system > nitrate transceptor (NRT1.1)
Identifier: 25.1.2.1
Parent bin: Nutrient uptake > nitrogen assimilation > nitrate uptake system
